Pentose phosphate pathway in Nocardia cerradoensis

Class: Carbohydrate degradation. Proteins placed by automatic annotation (unreviewed entries).

Sub-pathway: D-glyceraldehyde 3-phosphate and beta-D-fructose 6-phosphate from D-ribose 5-phosphate and D-xylulose 5-phosphate (non-oxidative stage)
Step 2 of 3: transaldolase (EC 2.2.1.2). Genes: tal (B7C42_04491, A0A231H3X9)
  D-sedoheptulose 7-phosphate + D-glyceraldehyde 3-phosphate = D-erythrose 4-phosphate + beta-D-fructose 6-phosphate [RHEA:17053]

Sub-pathway: D-ribulose 5-phosphate from D-glucose 6-phosphate (oxidative stage)
Step 1 of 3: glucose-6-phosphate dehydrogenase (NADP(+)) (EC 1.1.1.49); glucose-6-phosphate dehydrogenase [NAD(P)(+)] (EC 1.1.1.363). Genes: zwf (B7C42_05912, A0A231GZA1), zwf2 (B7C42_04490, A0A231H4A6)
  D-glucose 6-phosphate + NADP(+) = 6-phospho-D-glucono-1,5-lactone + NADPH + H(+) [RHEA:15841]
Step 2 of 3: 6-phosphogluconolactonase (EC 3.1.1.31). Genes: pgl_2 (B7C42_04488, A0A231H470)
  6-phospho-D-glucono-1,5-lactone + H2O = 6-phospho-D-gluconate + H(+) [RHEA:12556]
